Valine, leucine and isoleucine degradation - Corynebacterium sphenisci
KEGG pathway csph00280
Organism: Corynebacterium sphenisci (Prokaryotes > Bacteria > Actinomycetota > Corynebacterium)
Derived from the reference map by orthology, which does not show that the pathway is active here.
Class: Metabolism > Amino acid metabolism

[Propanoyl-CoA metabolism, propanoyl-CoA => succinyl-CoA (module M00741, complete in this genome)]
(1) Propanoyl-CoA => (S)-Methylmalonyl-CoA. ATP + Propanoyl-CoA + HCO3- <=> ADP + Orthophosphate + (S)-Methylmalonyl-CoA (R01859, EC 6.4.1.3). Catalysed by acetyl-CoA/propionyl-CoA/long-chain acyl-CoA carboxylase, biotin carboxylase, biotin carboxyl carrier protein: CSPHI_09655; propionyl-CoA/long-chain acyl-CoA carboxylase carboxyl transferase subunit: CSPHI_09635; acyl-CoA carboxylase epsilon subunit: CSPHI_09640.
(2) (S)-Methylmalonyl-CoA <=> (R)-Methylmalonyl-CoA. (R)-Methylmalonyl-CoA <=> (S)-Methylmalonyl-CoA (R02765, EC 5.1.99.1). Catalysed by methylmalonyl-CoA/ethylmalonyl-CoA epimerase: CSPHI_04410.
(3) (R)-Methylmalonyl-CoA <=> Succinyl-CoA (R00833, EC 5.4.99.2). Catalysed by methylmalonyl-CoA mutase: CSPHI_06580, CSPHI_06585.

[Leucine degradation, leucine => acetoacetate + acetyl-CoA (module M00036, partly present)]
(1) L-Leucine <=> 4-Methyl-2-oxopentanoate. L-Leucine + 2-Oxoglutarate <=> 4-Methyl-2-oxopentanoate + L-Glutamate (R01090, EC 2.6.1.42). Catalysed by branched-chain amino acid aminotransferase: CSPHI_08060.
(2) 4-Methyl-2-oxopentanoate + Enzyme N6-(lipoyl)lysine => [Dihydrolipoyllysine-residue (2-methylpropanoyl)transferase] S-(3-methylbutanoyl)dihydrolipoyllysine. Reaction R07601 then R07602. No gene is listed for this step.
(3) [Dihydrolipoyllysine-residue (2-methylpropanoyl)transferase] S-(3-methylbutanoyl)dihydrolipoyllysine => 3-Methylbutanoyl-CoA + Enzyme N6-(dihydrolipoyl)lysine. Reaction R04097. No gene is listed for this step.
(4) Enzyme N6-(dihydrolipoyl)lysine => Enzyme N6-(lipoyl)lysine. Enzyme N6-(dihydrolipoyl)lysine + NAD+ <=> Enzyme N6-(lipoyl)lysine + NADH + H+ (R07618, EC 1.8.1.4). Catalysed by dihydrolipoyl dehydrogenase: CSPHI_00975.
(5) From the product of step 3: 3-Methylbutanoyl-CoA => 3-Methylcrotonyl-CoA. 3-Methylbutanoyl-CoA + FAD <=> 3-Methylcrotonyl-CoA + FADH2 (R04095, EC 1.3.8.7). Catalysed by acyl-CoA dehydrogenase: CSPHI_02955, CSPHI_10695.
(6) 3-Methylcrotonyl-CoA => 3-Methylglutaconyl-CoA. ATP + 3-Methylcrotonyl-CoA + HCO3- <=> ADP + Orthophosphate + 3-Methylglutaconyl-CoA (R04138, EC 6.4.1.4). Catalysed by 3-methylcrotonyl-CoA carboxylase alpha subunit: CSPHI_02545; 3-methylcrotonyl-CoA carboxylase beta subunit: CSPHI_02540.
(7) 3-Methylglutaconyl-CoA <=> (S)-3-Hydroxy-3-methylglutaryl-CoA. Reaction R02085. No gene is listed for this step.
(8) (S)-3-Hydroxy-3-methylglutaryl-CoA => Acetoacetate. Reaction R01360. No gene is listed for this step.

[Further reactions]
* (S)-2-Methylbutanoyl-CoA => 2-Methylbut-2-enoyl-CoA. (S)-2-Methylbutanoyl-CoA + Acceptor <=> 2-Methylbut-2-enoyl-CoA + Reduced acceptor (R03172, EC 1.3.8.5, 1.3.8.7). Catalysed by acyl-CoA dehydrogenase: CSPHI_02955, CSPHI_10695; short-chain 2-methylacyl-CoA dehydrogenase: CSPHI_02550.
* 2-Methylbut-2-enoyl-CoA => (2S,3S)-3-Hydroxy-2-methylbutanoyl-CoA. (2S,3S)-3-Hydroxy-2-methylbutanoyl-CoA <=> 2-Methylbut-2-enoyl-CoA + H2O (R04204, EC 4.2.1.17). Catalysed by enoyl-CoA hydratase: CSPHI_09915; 3-hydroxyacyl-CoA dehydrogenase / enoyl-CoA hydratase / 3-hydroxybutyryl-CoA epimerase: CSPHI_11510.
* (2S,3S)-3-Hydroxy-2-methylbutanoyl-CoA <=> 2-Methylacetoacetyl-CoA. (2S,3S)-3-Hydroxy-2-methylbutanoyl-CoA + NAD+ <=> 2-Methylacetoacetyl-CoA + NADH + H+ (R04203, EC 1.1.1.35). Catalysed by 3-hydroxyacyl-CoA dehydrogenase / enoyl-CoA hydratase / 3-hydroxybutyryl-CoA epimerase: CSPHI_11510.
* Acetyl-CoA <=> Acetoacetyl-CoA. 2 Acetyl-CoA <=> CoA + Acetoacetyl-CoA (R00238, EC 2.3.1.9). Catalysed by acetyl-CoA C-acetyltransferase: CSPHI_02580, CSPHI_10190, CSPHI_11505.
* Acetyl-CoA + Acetoacetyl-CoA => (S)-3-Hydroxy-3-methylglutaryl-CoA. (S)-3-Hydroxy-3-methylglutaryl-CoA + CoA <=> Acetyl-CoA + H2O + Acetoacetyl-CoA (R01978, EC 2.3.3.10). Catalysed by hydroxymethylglutaryl-CoA synthase: CSPHI_01960.
* 2-Methylpropanoyl-CoA => 2-Methylprop-2-enoyl-CoA. 2-Methylpropanoyl-CoA + Acceptor <=> 2-Methylprop-2-enoyl-CoA + Reduced acceptor (R02661, EC 1.3.8.5, 1.3.8.7). Catalysed by acyl-CoA dehydrogenase: CSPHI_02955, CSPHI_10695; short-chain 2-methylacyl-CoA dehydrogenase: CSPHI_02550.
* 2-Methylprop-2-enoyl-CoA => (S)-3-Hydroxyisobutyryl-CoA. 2-Methylprop-2-enoyl-CoA + H2O <=> (S)-3-Hydroxyisobutyryl-CoA (R04224, EC 4.2.1.17). Catalysed by enoyl-CoA hydratase: CSPHI_09915; 3-hydroxyacyl-CoA dehydrogenase / enoyl-CoA hydratase / 3-hydroxybutyryl-CoA epimerase: CSPHI_11510.
* 3-Methylcrotonyl-CoA <=> 3-Hydroxyisovaleryl-CoA. 3-Hydroxyisovaleryl-CoA <=> 3-Methylcrotonyl-CoA + H2O (R04137, EC 4.2.1.17). Catalysed by enoyl-CoA hydratase: CSPHI_09915; 3-hydroxyacyl-CoA dehydrogenase / enoyl-CoA hydratase / 3-hydroxybutyryl-CoA epimerase: CSPHI_11510.
* Acetoacetate <=> Acetoacetyl-CoA. Succinyl-CoA + Acetoacetate <=> Succinate + Acetoacetyl-CoA (R00410, EC 2.8.3.5). Catalysed by 3-oxoacid CoA-transferase subunit A: CSPHI_02570; 3-oxoacid CoA-transferase subunit B: CSPHI_02575.
* L-Valine <=> 3-Methyl-2-oxobutanoic acid. L-Valine + 2-Oxoglutarate <=> 3-Methyl-2-oxobutanoic acid + L-Glutamate (R01214, EC 2.6.1.42). Catalysed by branched-chain amino acid aminotransferase: CSPHI_08060.
* L-Isoleucine <=> (S)-3-Methyl-2-oxopentanoic acid. L-Isoleucine + 2-Oxoglutarate <=> (S)-3-Methyl-2-oxopentanoic acid + L-Glutamate (R02199, EC 2.6.1.42). Catalysed by branched-chain amino acid aminotransferase: CSPHI_08060.
* L-3-Aminoisobutanoate <=> (S)-Methylmalonate semialdehyde. L-3-Aminoisobutanoate + 2-Oxoglutarate <=> (S)-Methylmalonate semialdehyde + L-Glutamate (R04188, EC 2.6.1.22). Catalysed by 4-aminobutyrate aminotransferase / (S)-3-amino-2-methylpropionate transaminase / 5-aminovalerate transaminase: CSPHI_11295.

[Compounds on the reference map, across all species]
Acetyl-CoA; Thiamin diphosphate; Succinyl-CoA; Propanoyl-CoA; L-Leucine; 3-Methyl-2-oxobutanoic acid; Acetoacetate; L-Valine; 4-Methyl-2-oxopentanoate; Acetoacetyl-CoA; 2-Methyl-3-oxopropanoate; (S)-3-Hydroxy-3-methylglutaryl-CoA; L-Isoleucine; 2-Methylpropanoyl-CoA; (S)-3-Methyl-2-oxopentanoic acid; (S)-Methylmalonyl-CoA; (R)-3-Amino-2-methylpropanoate; (R)-Methylmalonyl-CoA; Methylmalonate; 3-Methylbutanoyl-CoA; 3-Methylcrotonyl-CoA; 3-Methylglutaconyl-CoA; L-3-Aminoisobutanoate; 2-Methylacetoacetyl-CoA; 2-Methylbut-2-enoyl-CoA; 2-Methylprop-2-enoyl-CoA; (2S,3S)-3-Hydroxy-2-methylbutanoyl-CoA; Branched chain fatty acid; 3-Hydroxyisovaleryl-CoA; (S)-3-Hydroxyisobutyryl-CoA; (S)-3-Hydroxyisobutyrate; (S)-Methylmalonate semialdehyde; Enzyme N6-(lipoyl)lysine; Enzyme N6-(dihydrolipoyl)lysine; 3-Methyl-1-hydroxybutyl-ThPP; [Dihydrolipoyllysine-residue (2-methylpropanoyl)transferase] S-(3-methylbutanoyl)dihydrolipoyllysine; 2-Methyl-1-hydroxypropyl-ThPP; [Dihydrolipoyllysine-residue (2-methylpropanoyl)transferase] S-(2-methylpropanoyl)dihydrolipoyllysine; 2-Methyl-1-hydroxybutyl-ThPP; [Dihydrolipoyllysine-residue (2-methylpropanoyl)transferase] S-(2-methylbutanoyl)dihydrolipoyllysine; (S)-2-Methylbutanoyl-CoA; 3-Hydroxyisovalerate

[Modules complete in this genome]
* Propanoyl-CoA metabolism, propanoyl-CoA => succinyl-CoA (M00741)

[Related pathways]
* Citrate cycle (TCA cycle); Pyrimidine metabolism; Valine, leucine and isoleucine biosynthesis; Propanoate metabolism; Terpenoid backbone biosynthesis
